EMBL GEMs Idiomarina baltica OS145: Glutamate metabolism
Organism: Idiomarina baltica OS145
6 reactions and 7 genes.
The model file names no subsystems; reactions are grouped by the subsystem or pathway that their identifiers have in BiGG, VMH, KEGG or MetaCyc, so a group may be only a fragment of its pathway.

reaction | equation | compartment | EC | gene rule | PMID
GLUNpp: Glutaminase | L-Glutamine + H2O → L-Glutamate + Ammonium | periplasm | 6.3.5.5 | WP_006955726.1 | -
GLNS: Glutamine synthetase | ATP + L-Glutamate + Ammonium → ADP + L-Glutamine + H+ + Phosphate | cytosol | 6.3.1.2 | WP_006954567.1 | -
GLUN: Glutaminase | L-Glutamine + H2O → L-Glutamate + Ammonium | cytosol | 6.3.5.5 | WP_006956658.1 or WP_006956840.1 | -
GLUDC: Glutamate Decarboxylase | L-Glutamate + H+ → 4-Aminobutanoate + CO2 | cytosol | 4.1.1.15 | WP_006956197.1 | -
GLUDxi: Glutamate dehydrogenase  NAD | L-Glutamate + H2O + NAD+ → 2-Oxoglutarate + H+ + NADH + Ammonium | cytosol | 1.4.1.4 | WP_006955800.1 | -
GLUDy: Glutamate dehydrogenase (NADP) | L-Glutamate + H2O + NADP+ ⇌ 2-Oxoglutarate + H+ + NADPH + Ammonium | cytosol | 1.4.1.4 | WP_006954403.1 | -

Genes: WP_006954567.1, WP_006956197.1, WP_006955800.1, WP_006954403.1, WP_006956658.1, WP_006956840.1, WP_006955726.1